One subsystem of EMBL GEMs Hymenobacter psychrophilus CGMCC 1 8975, a genome-scale metabolic model of Hymenobacter psychrophilus CGMCC 1 8975: 7 reactions and 7 genes.
The model file names no subsystems; reactions are grouped by the subsystem or pathway that their identifiers have in BiGG, VMH, KEGG or MetaCyc, so a group may be only a fragment of its pathway.

- Acetyl-CoA + Decanoyl CoA <-> 3-Oxododecanoyl-CoA + CoA in the cytosol. Acetyl CoA C acyltransferase  decanoyl CoA (EC 2.3.1.16), encoded by WP_092742899.1.
- Acetyl-CoA + Dodecanoyl CoA n C120CoA <-> 3-Oxotetradecanoyl-CoA + CoA in the cytosol. Acetyl CoA C acyltransferase  dodecanoyl CoA, encoded by WP_092742899.1.
- O2 + 2 2-Methylbutanoyl-CoA -> 2 H2O + 2 Trans-2-Methylbut-2-enoyl-CoA in the cytosol. Acyl CoA dehydrogenase  2 methylbutnoyl CoA (EC 1.3.99.2), encoded by WP_092738534.1 or WP_092741174.1 or WP_092742902.1.
- NAD+ + Decanoyl CoA <-> Trans-Dec-2-enoyl-CoA + H+ + NADH in the cytosol. Acyl CoA dehydrogenase  decanoyl CoA (EC 1.1.1, 1.3.99.3), encoded by WP_092738534.1.
- NAD+ + Dodecanoyl CoA n C120CoA <-> H+ + NADH + Trans Dodec 2 enoyl CoA in the cytosol. Acyl CoA dehydrogenase  dodecanoyl CoA, encoded by WP_092738534.1.
- NAD+ + 3-Hydroxy-2-methylpropanoate -> H+ + NADH + S Methylmalonate semialdehyde in the cytosol. 3 hydroxyacyl CoA dehydrogenase, encoded by WP_092742896.1.
- Acetyl-CoA + 17 H+ + 6 Malonyl-CoA + 12 NADPH -> 6 CO2 + 7 CoA + 5 H2O + 12 NADP+ + Tetradecanoate (n-C14:0) in the cytosol. B-ketoacyl synthetase (n-C14:0) (EC 2.3.1.41), encoded by WP_092738725.1 and WP_092740253.1.

Subsystem: Lipids